Inorganic Ion Transport and Metabolism in Actinomyces provencensis SN12
Subsystem of EMBL GEMs Actinomyces provencensis SN12, a genome-scale metabolic model of Actinomyces provencensis SN12. It holds 28 reactions and 22 genes.
The model file names no subsystems; reactions are grouped by the subsystem or pathway that their identifiers have in BiGG, VMH, KEGG or MetaCyc, so a group may be only a fragment of its pathway.

- H+ [cytosol] + 2 Chloride [periplasm] => 2 Chloride [cytosol] + H+ [periplasm]. Chloride transport out via proton antiport (2:1) (periplasm), encoded by WP_075892251.1 or WP_078062159.1.
- ATP [cytosol] + H2O [cytosol] + Fe-enterobactin [periplasm] => ADP [cytosol] + Fe-enterobactin [cytosol] + H+ [cytosol] + Phosphate [cytosol]. Fe-enterobactin transport via ABC system (periplasm) (EC 3.6.3.34), encoded by (WP_075890346.1 and WP_075890348.1 and WP_075891858.1 and WP_078062557.1) or (WP_075890346.1 and WP_075890348.1 and WP_078062290.1 and WP_078062557.1).
- 2 Fe-enterobactin + Reduced FMN => 2 Enterochelin + 2 Fe2+ + FMN + 2 H+ in the cytosol. Fe-enterobactin reduction (Fe(III)-unloading), no gene assigned.
- Fe2+ [cytosol] + H+ [periplasm] => H+ [cytosol] + Fe2+ [periplasm]. Iron (Fe+2) transport out via proton antiport (periplasm), no gene assigned.
- ATP [cytosol] + H2O [cytosol] + Fe2+ [periplasm] => ADP [cytosol] + Fe2+ [cytosol] + H+ [cytosol] + Phosphate [cytosol]. Iron (II) transport via ABC system (periplasm), encoded by WP_043535890.1 or WP_078062260.1 or WP_078062488.1.
- 4 Fe2+ + 4 H+ + O2 => 4 Fe3+ + 2 H2O in the periplasm. Ferroxidase (EC 1.16.3.1), no gene assigned.
- Enterochelin [periplasm] + H+ [periplasm] => H+ [cytosol] + Enterochelin [extracellular space]. Enterochelin transport (secretion periplasm), no gene assigned.
- H+ [periplasm] + Potassium [periplasm] => H+ [cytosol] + Potassium [cytosol]. Potassium transport in via proton symport (periplasm), encoded by WP_075889693.1 or WP_075892850.1 or WP_075893080.1.
- ATP [cytosol] + H2O [cytosol] + Magnesium [periplasm] => ADP [cytosol] + H+ [cytosol] + Magnesium [cytosol] + Phosphate [cytosol]. Magnesium (Mg+2) ABC transporter (ubtake, periplasm) (EC 3.6.3.2), encoded by WP_075892080.1 or WP_078062236.1 or WP_078062378.1.
- Sodium [cytosol] + 2 H+ [periplasm] => 2 H+ [cytosol] + Sodium [periplasm]. Sodium proton antiporter (H:NA is 2) (periplasm), encoded by WP_043534885.1.
- Ammonium [periplasm] <=> Ammonium [cytosol]. Ammonia reversible transport (periplasm), spontaneous (no gene).
- Nickel [cytosol] + H+ [periplasm] => H+ [cytosol] + Nickel [periplasm]. Nickle (Ni+2) transport out via proton antiport (periplasm), encoded by WP_078062178.1.
- H+ [periplasm] + Nitrite [periplasm] <=> H+ [cytosol] + Nitrite [cytosol]. Nitrite transport in via proton symport, reversible (periplasm), encoded by WP_075888692.1.
- O2 [periplasm] <=> O2 [cytosol]. O2 transport via diffusion (periplasm), spontaneous (no gene).
- H+ [periplasm] + Phosphate [periplasm] <=> H+ [cytosol] + Phosphate [cytosol]. Phosphate reversible transport via symport (periplasm), encoded by WP_075891081.1.
- ATP [cytosol] + H2O [cytosol] + Salmochelin-S4-Fe-III [periplasm] => ADP [cytosol] + H+ [cytosol] + Phosphate [cytosol] + Salmochelin-S4-Fe-III [cytosol]. Salmochelin S4 Fe III transport via ABC system periplasm, encoded by (WP_075890346.1 and WP_075890348.1 and WP_075891858.1 and WP_078062557.1) or (WP_075890346.1 and WP_075890348.1 and WP_078062290.1 and WP_078062557.1).
- Reduced FMN + 2 Salmochelin-S4-Fe-III => 2 Fe2+ + FMN + 2 H+ + 2 Salmochelin-S4 in the cytosol. Salmochelin S4 Fe III reduction Fe III unloading, no gene assigned.
- H+ [periplasm] + Salmochelin-S4 [periplasm] => H+ [cytosol] + Salmochelin-S4 [extracellular space]. Salmochelin S4 transport secretion periplasm, no gene assigned.
- Cadmium [cytosol] + H+ [periplasm] => H+ [cytosol] + Cadmium [periplasm]. Cadmium (Cd+2) transport out via proton antiport (periplasm), encoded by WP_078062178.1.
- Cadmium [periplasm] => Cadmium [cytosol]. Cadmium (+2) transport in via permease (no H+), no gene assigned.
- ATP [cytosol] + Co2+ [cytosol] + H2O [cytosol] => ADP [cytosol] + H+ [cytosol] + Phosphate [cytosol] + Co2+ [periplasm]. Cobalt (Co+2) ABC transporter (periplasm), encoded by WP_075892048.1.
- ATP [cytosol] + H2O [cytosol] + Co2+ [periplasm] => ADP [cytosol] + Co2+ [cytosol] + H+ [cytosol] + Phosphate [cytosol]. Cobalt II transport via ABC system periplasm I, no gene assigned.
- Co2+ [cytosol] + H+ [periplasm] => H+ [cytosol] + Co2+ [periplasm]. Cobalt (Co+2) transport out via proton antiport (periplasm), encoded by WP_078062178.1.
- Mn2+ [cytosol] + H+ [periplasm] => H+ [cytosol] + Mn2+ [periplasm]. Manganese (Mn+2) transport out via proton antiport (periplasm), encoded by WP_078062178.1.
- Mn2+ [periplasm] => Mn2+ [cytosol]. Manganese transport in via permease (no H+), no gene assigned.
- ATP [cytosol] + H2O [cytosol] + Zinc [cytosol] => ADP [cytosol] + H+ [cytosol] + Phosphate [cytosol] + Zinc [periplasm]. Zinc (Zn+2) ABC transporter, efflux (periplasm) (EC 3.6.3.5), encoded by WP_075889876.1.
- Zinc [periplasm] => Zinc [cytosol]. Zinc transport in via permease (no H+), no gene assigned.
- Zinc [cytosol] + H+ [periplasm] => H+ [cytosol] + Zinc [periplasm]. Zinc (Zn+2) transport out via proton antiport (periplasm), encoded by WP_078062178.1.